# C5-Branched dibasic acid metabolism - Methanothermobacter marburgensis
KEGG pathway mmg00660
Organism: Methanothermobacter marburgensis (Prokaryotes > Archaea > Methanobacteriota > Methanothermobacter)
The steps and any description are KEGG's general ones. This genome's genes are matched to them by orthology.
Class: Metabolism > Carbohydrate metabolism

Isoleucine biosynthesis, pyruvate => 2-oxobutanoate (module M00535, complete in this genome)
1. Pyruvate => (R)-2-Methylmalate. Acetyl-CoA + Pyruvate + H2O <=> (R)-2-Methylmalate + CoA (R07399, EC 2.3.3.21). Catalysed by (R)-citramalate synthase: cimA (MTBMA_c11190).
2. (R)-2-Methylmalate <=> 2-Methylmaleate. (R)-2-Methylmalate <=> 2-Methylmaleate + H2O (R03896, EC 4.2.1.35). Catalysed by 3-isopropylmalate/(R)-2-methylmalate dehydratase large subunit: leuC2 (MTBMA_c17720); 3-isopropylmalate/(R)-2-methylmalate dehydratase small subunit: leuD2 (MTBMA_c17730).
3. 2-Methylmaleate <=> D-erythro-3-Methylmalate. 2-Methylmaleate + H2O <=> D-erythro-3-Methylmalate (R03898, EC 4.2.1.35). Catalysed by 3-isopropylmalate/(R)-2-methylmalate dehydratase large subunit: leuC2; 3-isopropylmalate/(R)-2-methylmalate dehydratase small subunit: leuD2.
4. D-erythro-3-Methylmalate <=> 2-Oxobutanoate. 2-Oxobutanoate + CO2 + NADH + H+ <=> D-erythro-3-Methylmalate + NAD+ (R00994, EC 1.1.1.85). Catalysed by 3-isopropylmalate dehydrogenase: leuB (MTBMA_c17740).

Further reactions
  Pyruvate => (S)-2-Acetolactate. (S)-2-Acetolactate + CO2 <=> 2 Pyruvate (R00226, EC 2.2.1.6). Catalysed by acetolactate synthase I/II/III large subunit: ilvB (MTBMA_c00310), MTBMA_c01890; acetolactate synthase I/III small subunit: ilvH (MTBMA_c00300).
  Itaconate <=> Itaconyl-CoA. ATP + Itaconate + CoA <=> ADP + Orthophosphate + Itaconyl-CoA (R02404, EC 6.2.1.5). Catalysed by succinyl-CoA synthetase alpha subunit: sucD (MTBMA_c09510); succinyl-CoA synthetase beta subunit: sucC (MTBMA_c14180).

Modules complete in this genome
  Isoleucine biosynthesis, pyruvate => 2-oxobutanoate (M00535)
